Organism: Siminovitchia acidinfaciens. Proteins placed by automatic annotation (unreviewed entries).

Member: phenylacetate--CoA ligase (EC 6.2.1.30). Genes: D4T97_013820 (A0A429XXB5)
  2-phenylacetate + ATP + CoA = phenylacetyl-CoA + AMP + diphosphate [RHEA:20956]

Pathway: phenylacetate degradation (aromatic compound metabolism) in Siminovitchia acidinfaciens.
